A KEGG organism pathway
Organism: Pistacia vera (pistachio) (Eukaryotes > Plants > Eudicots > Sumac family)
The steps and any description are KEGG's general ones. This genome's genes are matched to them by orthology.

Reactions
  Formononetin => 2'-Hydroxyformononetin. Formononetin + [Reduced NADPH---hemoprotein reductase] + Oxygen <=> 2'-Hydroxyformononetin + [Oxidized NADPH---hemoprotein reductase] + H2O (R06560, EC 1.14.14.89, 1.14.14.90). Catalysed by isoflavone/4'-methoxyisoflavone 2'-hydroxylase: 116109383, 116120583, 116120646, 116121581, 116125665.
  Daidzein => 2'-Hydroxydaidzein. Daidzein + [Reduced NADPH---hemoprotein reductase] + Oxygen <=> 2'-Hydroxydaidzein + [Oxidized NADPH---hemoprotein reductase] + H2O (R06606, EC 1.14.14.90). Catalysed by isoflavone/4'-methoxyisoflavone 2'-hydroxylase: 116109383, 116120583, 116120646, 116121581, 116125665.
  Pseudobaptigenin => 2',7-Dihydroxy-4',5'-methylenedioxyisoflavone. Pseudobaptigenin + [Reduced NADPH---hemoprotein reductase] + Oxygen <=> 2',7-Dihydroxy-4',5'-methylenedioxyisoflavone + [Oxidized NADPH---hemoprotein reductase] + H2O (R07746, EC 1.14.14.90). Catalysed by isoflavone/4'-methoxyisoflavone 2'-hydroxylase: 116109383, 116120583, 116120646, 116121581, 116125665.
  Liquiritigenin => 7,4'-Dihydroxyflavone. Liquiritigenin + [Reduced NADPH---hemoprotein reductase] + Oxygen <=> 7,4'-Dihydroxyflavone + [Oxidized NADPH---hemoprotein reductase] + 2 H2O (R12277, EC 1.14.19.76). Catalysed by flavone synthase II: 116113484, 116113521, 116129556, 116145436.
  Naringenin => Apigenin. Naringenin + [Reduced NADPH---hemoprotein reductase] + Oxygen <=> Apigenin + [Oxidized NADPH---hemoprotein reductase] + 2 H2O (R12278, EC 1.14.19.76). Catalysed by flavone synthase II: 116113484, 116113521, 116129556, 116145436.
  Biochanin A => 2'-Hydroxybiochanin A. Biochanin A + [Reduced NADPH---hemoprotein reductase] + Oxygen <=> 2'-Hydroxybiochanin A + [Oxidized NADPH---hemoprotein reductase] + H2O (R06561, EC 1.14.14.90). Catalysed by isoflavone/4'-methoxyisoflavone 2'-hydroxylase: 116109383, 116120583, 116120646, 116121581, 116125665.
  Genistein => 2'-Hydroxygenistein. Genistein + [Reduced NADPH---hemoprotein reductase] + Oxygen <=> 2'-Hydroxygenistein + [Oxidized NADPH---hemoprotein reductase] + H2O (R06607, EC 1.14.14.90). Catalysed by isoflavone/4'-methoxyisoflavone 2'-hydroxylase: 116109383, 116120583, 116120646, 116121581, 116125665.

Name of this pathway: Isoflavonoid biosynthesis - Pistacia vera (pistachio)
KEGG pathway pvy00943
Class: Metabolism > Biosynthesis of other secondary metabolites
